Organism: Mus musculus (translated from human by orthology)

Regulation collected from pathway and interaction resources:
1. Ar (Androgen receptor) regulates transcription of [this gene product] [HTRIdb; PMID 20610535]
2. E2f4 (Transcription factor E2F4) regulates transcription of [this gene product] [HTRIdb; PMID 17531812]

Target: Or2f1
Identifier: Q7TRV7